Protein homeostasis > ubiquitin-proteasome system > ubiquitin-fold protein deconjugation > SUMO deconjugation > peptidase (DeSI)
Malus domestica, MapMan bin assignment (PLAZA 5.0)

Identifier: 19.2.3.2.5
Parent bin: Protein homeostasis > ubiquitin-proteasome system > ubiquitin-fold protein deconjugation > SUMO deconjugation

Genes assigned to this bin (3):
- MD10G1165200
- MD05G1176100
- MD05G1176500
